Pathway: Glycerophospholipid metabolism - Ralstonia mannitolilytica
KEGG pathway rmn00564
Organism: Ralstonia mannitolilytica (Prokaryotes > Bacteria > Betaproteobacteria > Ralstonia)
Projected from a reference pathway through KEGG orthologs, so not all of it need apply to this organism.
Only part of this genome's gene assignments is listed here.
Class: Metabolism > Lipid metabolism

[Phosphatidylethanolamine (PE) biosynthesis, PA => PS => PE (module M00093, complete in this genome)]
(1) Phosphatidate => CDP-diacylglycerol. CTP + Phosphatidate <=> Diphosphate + CDP-diacylglycerol (R01799, EC 2.7.7.41). Catalysed by phosphatidate cytidylyltransferase: TK49_11180.
(2) CDP-diacylglycerol => Phosphatidylserine. CDP-diacylglycerol + L-Serine <=> CMP + Phosphatidylserine (R01800, EC 2.7.8.8). Catalysed by CDP-diacylglycerol---serine O-phosphatidyltransferase: TK49_13885.
(3) Phosphatidylserine => Phosphatidylethanolamine. Phosphatidylserine <=> Phosphatidylethanolamine + CO2 (R02055, EC 4.1.1.65). Catalysed by phosphatidylserine decarboxylase: TK49_13890, TK49_18430.

[Further reactions]
1,2-Diacyl-sn-glycerol => Phosphatidate. ATP + 1,2-Diacyl-sn-glycerol <=> ADP + Phosphatidate (R02240, EC 2.7.1.107). Catalysed by diacylglycerol kinase (ATP): TK49_13945.
Phosphatidylcholine => Choline phosphate + 1,2-Diacyl-sn-glycerol. Phosphatidylcholine + H2O <=> 1,2-Diacyl-sn-glycerol + Choline phosphate (R01312, EC 3.1.4.3). Catalysed by phospholipase C: TK49_04640, TK49_06380.
sn-Glycero-3-phosphocholine => sn-Glycerol 3-phosphate + Choline. sn-Glycero-3-phosphocholine + H2O <=> Choline + sn-Glycerol 3-phosphate (R01030, EC 3.1.4.46). Catalysed by glycerophosphoryl diester phosphodiesterase: TK49_05590, TK49_10480.
sn-Glycerol 3-phosphate <=> Glycerone phosphate. sn-Glycerol 3-phosphate + NAD+ <=> Glycerone phosphate + NADH + H+ (R00842, EC 1.1.1.94). Catalysed by glycerol-3-phosphate dehydrogenase (NAD(P)+): TK49_04820.
1-Acyl-sn-glycerol 3-phosphate => Phosphatidate. Phosphatidate + CoA <=> 1-Acyl-sn-glycerol 3-phosphate + Acyl-CoA (R02241, EC 2.3.1.51). Catalysed by 1-acyl-sn-glycerol-3-phosphate acyltransferase: TK49_05690, TK49_07455.
sn-Glycerol 3-phosphate <=> Glycerone phosphate. sn-Glycerol 3-phosphate + NADP+ <=> Glycerone phosphate + NADPH + H+ (R00844, EC 1.1.1.94). Catalysed by glycerol-3-phosphate dehydrogenase (NAD(P)+): TK49_04820.
sn-Glycerol 3-phosphate <=> Glycerone phosphate. sn-Glycerol 3-phosphate + FAD <=> Glycerone phosphate + FADH2 (R00848, EC 1.1.5.3). Catalysed by glycerol-3-phosphate dehydrogenase: TK49_00920.
sn-Glycerol 3-phosphate => 1-Acyl-sn-glycerol 3-phosphate. Acyl phosphate + sn-Glycerol 3-phosphate <=> 1-Acyl-sn-glycerol 3-phosphate + Orthophosphate (R12241, EC 2.3.1.275). Catalysed by acyl phosphate:glycerol-3-phosphate acyltransferase: TK49_15970.
Phosphatidylethanolamine => Ethanolamine phosphate + 1,2-Diacyl-sn-glycerol. Phosphatidylethanolamine + H2O <=> 1,2-Diacyl-sn-glycerol + Ethanolamine phosphate (R02052, EC 3.1.4.3). Catalysed by phospholipase C: TK49_04640, TK49_06380.
sn-Glycero-3-phosphoethanolamine => Ethanolamine + sn-Glycerol 3-phosphate. sn-Glycero-3-phosphoethanolamine + H2O <=> Ethanolamine + sn-Glycerol 3-phosphate (R01470, EC 3.1.4.46). Catalysed by glycerophosphoryl diester phosphodiesterase: TK49_05590, TK49_10480.
CDP-diacylglycerol => Phosphatidylglycerophosphate. CDP-diacylglycerol + sn-Glycerol 3-phosphate <=> CMP + Phosphatidylglycerophosphate (R01801, EC 2.7.8.5). Catalysed by CDP-diacylglycerol---glycerol-3-phosphate 3-phosphatidyltransferase: TK49_09590.
Phosphatidylglycerophosphate => Phosphatidylglycerol. Phosphatidylglycerophosphate + H2O <=> Phosphatidylglycerol + Orthophosphate (R02029, EC 3.1.3.27). Catalysed by phosphatidylglycerophosphatase A: TK49_06545.
Phosphatidylglycerol => 1,2-Diacyl-sn-glycerol + 1,2-Diacyl-sn-glycerol. Phosphatidylglycerol + H2O <=> 1,2-Diacyl-sn-glycerol + sn-Glycerol 3-phosphate (R02027, EC 3.1.4.3). Catalysed by phospholipase C: TK49_04640, TK49_06380.

[Modules complete in this genome]
Phosphatidylethanolamine (PE) biosynthesis, PA => PS => PE (M00093)
